Organism: Triticum dicoccoides
Source: MapMan bin assignment (PLAZA 5.0)

Component (3):
- LOC119303838 (kinetochore protein NDC80 homolog)
- TRIDC5BG074270
- LOC119306643 (kinetochore protein NDC80 homolog)

Component NUF2 (4):
LOC119315030 LOC119315241 LOC119323166 LOC119325393

Component SPC25 (3):
LOC119273313, LOC119282717, TRIDC1AG003230

Component MUN/SPC24 (2):
- TRIDC2BG048310
- LOC119355263 (kinetochore protein SPC24 homolog)

MapMan bin: Cell cycle organisation > mitosis and meiosis > chromosome segregation > kinetochore proteins > NDC80 outer kinetochore complex
Identifier: 13.3.2.3.2
Parent bin: Cell cycle organisation > mitosis and meiosis > chromosome segregation > kinetochore proteins
Child terms with annotated genes: Cell cycle organisation > mitosis and meiosis > chromosome segregation > kinetochore proteins > NDC80 outer kinetochore complex > component NDC80 (3); Cell cycle organisation > mitosis and meiosis > chromosome segregation > kinetochore proteins > NDC80 outer kinetochore complex > component NUF2 (4); Cell cycle organisation > mitosis and meiosis > chromosome segregation > kinetochore proteins > NDC80 outer kinetochore complex > component SPC25 (3); Cell cycle organisation > mitosis and meiosis > chromosome segregation > kinetochore proteins > NDC80 outer kinetochore complex > component MUN/SPC24 (2)
